Beta-alanine biosynthesis in Stegodyphus mimosarum

Class: Amino-acid biosynthesis. Proteins placed by automatic annotation (unreviewed entries).

Member: dihydropyrimidine dehydrogenase (NADP(+)) (EC 1.3.1.2). Genes: X975_02823 (A0A087SWU4)
  5,6-dihydrouracil + NADP(+) = uracil + NADPH + H(+) [RHEA:18093]
